Pathway: Cobalamin transport and metabolism - Marinomonas pontica
KEGG pathway mpon04980
Organism: Marinomonas pontica (Prokaryotes > Bacteria > other Gammaproteobacteria > Marinomonas)
The steps and any description are KEGG's general ones. This genome's genes are matched to them by orthology.
Only part of this genome's gene assignments is listed here.
Class: Organismal Systems > Digestive system

Genes:
  metH (MACH16_15270): methionine synthase [K00548; EC 2.1.1.13]
